A KEGG organism pathway
Organism: Enterococcus raffinosus (Prokaryotes > Bacteria > Bacilli > Enterococcus)
Derived from the reference map by orthology, which does not show that the pathway is active here.

Interactions and regulation (reference wiring, genes placed by orthology)
J9537_01955 [agrC]/J9537_16515 [agrC]/J9537_19795 [agrC] activates J9537_01950 [agrA]/J9537_16520 [agrA]/J9537_19800 [agrA] by phosphorylation.
J9537_01950 [agrA]/J9537_16520 [agrA]/J9537_19800 [agrA] induces expression of J9537_01950 [agrA]/J9537_16520 [agrA]/J9537_19800 [agrA], J9537_01955 [agrC]/J9537_16515 [agrC]/J9537_19795 [agrC] and J9537_16510 [agrB].
Oxygen activates J9537_17200 [ciaH].
J9537_17200 [ciaH] activates J9537_17195 [ciaR] by phosphorylation.
J9537_13720 [luxS] is linked to R-THMF (relation type not given).
J9537_16510 [agrB] is linked to J9537_01955 [agrC]/J9537_16515 [agrC]/J9537_19795 [agrC] via GBAP.
J9537_12255 [nisK] activates J9537_12250 [nisR] by phosphorylation.
J9537_12250 [nisR] induces expression of J9537_12255 [nisK] and J9537_12250 [nisR].

Genes
J9537_13720: S-ribosylhomocysteine lyase [K07173; EC 4.4.1.21]
trpE (J9537_15075): anthranilate synthase component I [K01657; EC 4.1.3.27]
J9537_15080: aminodeoxychorismate/anthranilate synthase component II [K01658; EC 4.1.3.27]
J9537_15650: response regulator transcription factor [K07667]
J9537_02910: glutamate decarboxylase [K01580; EC 4.1.1.15]
J9537_13460: glutamate decarboxylase [K01580; EC 4.1.1.15]
J9537_19090: glutamate decarboxylase [K01580; EC 4.1.1.15]
gadC (J9537_02905): glutamate:gamma-aminobutyrate antiporter [K20265]
J9537_16815: amino acid permease [K20265]
J9537_19415: APC family permease [K20265]
J9537_13465: amino acid permease [K20265]
J9537_07125: ABC transporter substrate-binding protein [K02055]
J9537_07135: ABC transporter permease subunit [K02053]
J9537_07130: ABC transporter permease subunit [K02054]
J9537_07140: ABC transporter ATP-binding protein [K02052]
J9537_03610: ABC transporter substrate-binding protein [K01999]
J9537_03615: branched-chain amino acid ABC transporter permease [K01997]
J9537_03620: branched-chain amino acid ABC transporter permease [K01998]
J9537_03625: ABC transporter ATP-binding protein [K01995]
J9537_03630: ABC transporter ATP-binding protein [K01996]
J9537_17505: Crp/Fnr family transcriptional regulator [K10914]
J9537_16510: accessory gene regulator AgrB [K07813]
J9537_01955: GHKL domain-containing protein [K07706; EC 2.7.13.3]
J9537_16515: GHKL domain-containing protein [K07706; EC 2.7.13.3]
J9537_19795: GHKL domain-containing protein [K07706; EC 2.7.13.3]
J9537_01950: response regulator transcription factor [K07707]
J9537_16520: response regulator transcription factor [K07707]
J9537_19800: response regulator transcription factor [K07707]
J9537_17200: HAMP domain-containing histidine kinase [K14982; EC 2.7.13.3]
J9537_17195: response regulator transcription factor [K14983]
J9537_10930: peptide ABC transporter substrate-binding protein [K15580]
J9537_10920: ABC transporter permease [K15581]
J9537_10915: ABC transporter permease [K15582]
J9537_10910: ABC transporter ATP-binding protein [K15583]
J9537_10905: ABC transporter ATP-binding protein [K10823]
J9537_11905: ABC transporter substrate-binding protein [K02035]
J9537_11900: ABC transporter permease [K02033]
J9537_11895: ABC transporter permease [K02034]
J9537_11915: ABC transporter ATP-binding protein [K02031]
J9537_11910: ABC transporter ATP-binding protein [K02032]
lacD (J9537_03145): tagatose-bisphosphate aldolase [K01635; EC 4.1.2.40]
lacD (J9537_04410): tagatose-bisphosphate aldolase [K01635; EC 4.1.2.40]
J9537_08915: tagatose 1,6-diphosphate aldolase [K01635; EC 4.1.2.40]
lacD (J9537_14470): tagatose-bisphosphate aldolase [K01635; EC 4.1.2.40]
lacD (J9537_15875): tagatose-bisphosphate aldolase [K01635; EC 4.1.2.40]
yidC (J9537_04130): membrane protein insertase YidC [K03217]
J9537_14765: membrane protein insertase YidC [K03217]
J9537_20255: FMN-binding protein [K20379]
secE (J9537_05170): preprotein translocase subunit SecE [K03073]
secG (J9537_03530): preprotein translocase subunit SecG [K03075]
secY (J9537_01435): preprotein translocase subunit SecY [K03076]
yajC (J9537_01805): preprotein translocase subunit YajC [K03210]
yajC (J9537_04375): preprotein translocase subunit YajC [K03210]
secA (J9537_03705): preprotein translocase subunit SecA [K03070; EC 7.4.2.8]
secA2 (J9537_16635): accessory Sec system translocase SecA2 [K03070; EC 7.4.2.8]
ftsY (J9537_01555): signal recognition particle-docking protein FtsY [K03110]
ffh (J9537_09380): signal recognition particle protein [K03106; EC 3.6.5.4]
J9537_12255: HAMP domain-containing histidine kinase [K20487; EC 2.7.13.3]
J9537_12250: response regulator transcription factor [K20488]

This pathway is Quorum sensing - Enterococcus raffinosus.
KEGG pathway eraf02024
Class: Cellular Processes > Cellular community - prokaryotes
